Organism: Neisseria flavescens NRL30031/H210. Proteins placed by automatic annotation (unreviewed entries).

Sub-pathway: D-alanine from L-alanine
Step 1 of 1: alanine racemase (EC 5.1.1.1). Genes: alr (NEIFLAOT_01333, C0EN03)
  L-alanine = D-alanine [RHEA:20249]

Pathway: D-alanine biosynthesis (amino-acid biosynthesis) in Neisseria flavescens NRL30031/H210.
